A KEGG organism pathway
Organism: Thermus brockianus (Prokaryotes > Bacteria > Deinococcota > Thermus)
Projected from a reference pathway through KEGG orthologs, so not all of it need apply to this organism.

Reactions:
D-Ribose 5-phosphate + D-Glyceraldehyde 3-phosphate + L-Glutamine => Pyridoxal phosphate. D-Ribose 5-phosphate + D-Glyceraldehyde 3-phosphate + L-Glutamine <=> Pyridoxal phosphate + L-Glutamate + 3 H2O + Orthophosphate (R10089, EC 4.3.3.6). Catalysed by pyridoxal 5'-phosphate synthase pdxS subunit: A0O31_00352; pyridoxal 5'-phosphate synthase pdxT subunit: A0O31_00348.
O-Phospho-4-hydroxy-L-threonine => 4-Hydroxy-L-threonine. O-Phospho-4-hydroxy-L-threonine + H2O <=> 4-Hydroxy-L-threonine + Orthophosphate (R05086, EC 4.2.3.1). Catalysed by threonine synthase: A0O31_01893.

Name of this pathway: Vitamin B6 metabolism - Thermus brockianus
KEGG pathway tbc00750
Class: Metabolism > Metabolism of cofactors and vitamins

Modules complete in this genome:
Pyridoxal phosphate biosynthesis, R5P + glyceraldehyde-3P + glutamine => pyridoxal-P (M00916)
